Pentose and glucuronate interconversions in Flavobacteria bacterium BBFL7
Subsystem of Flavobacteria_sp._BBFL7_SEED_model (yw595/SEED), a genome-scale metabolic model of Flavobacteria bacterium BBFL7. It holds 4 reactions and 4 genes.
The model file names no subsystems; reactions are grouped by the subsystem or pathway that their identifiers have in BiGG, VMH, KEGG or MetaCyc, so a group may be only a fragment of its pathway.

reaction | equation | compartment | EC | gene rule | PMID
D-Galacturonate ketol-isomerase | D-Galacturonate ⇌ D-Tagaturonate | cytosol | 5.3.1.12 | peg.1478 | -
UDPglucose:NAD+ oxidoreductase | H2O + 2 NAD + UDP-glucose ⇌ 2 NADH + 3 H+ + UDPglucuronate | cytosol | 1.1.1.22 | peg.1256 and peg.1257 | -
D-mannonate hydro-lyase | D-Mannonate → H2O + 2-keto-3-deoxygluconate | cytosol | 4.2.1.8 | peg.1471 | -
D-Glucuronate ketol-isomerase | Glucuronate ⇌ D-Fructuronate | cytosol | 5.3.1.12 | peg.1478 | -